L-methionine biosynthesis via de novo pathway in Wenzhouxiangella marina

Class: Amino-acid biosynthesis. Proteins placed by automatic annotation (unreviewed entries).

Sub-pathway: L-homoserine from L-aspartate
Step 1 of 3: aspartate kinase (EC 2.7.2.4); homoserine dehydrogenase (EC 1.1.1.3). Genes: WM2015_2090 (A0A0K0XXQ1)
  L-aspartate + ATP = 4-phospho-L-aspartate + ADP [RHEA:23776]
  L-homoserine + NAD(+) = L-aspartate 4-semialdehyde + NADH + H(+) [RHEA:15757]
  L-homoserine + NADP(+) = L-aspartate 4-semialdehyde + NADPH + H(+) [RHEA:15761]
Step 2 of 3: aspartate-semialdehyde dehydrogenase (EC 1.2.1.11). Genes: asd (WM2015_2049, A0A0K0XXJ0)
  L-aspartate 4-semialdehyde + phosphate + NADP(+) = 4-phospho-L-aspartate + NADPH + H(+) [RHEA:24284]
Step 3 of 3: homoserine dehydrogenase (EC 1.1.1.3). Genes: WM2015_1785 (A0A0K0XWY7)
  L-homoserine + NAD(+) = L-aspartate 4-semialdehyde + NADH + H(+) [RHEA:15757]
  L-homoserine + NADP(+) = L-aspartate 4-semialdehyde + NADPH + H(+) [RHEA:15761]

Sub-pathway: L-methionine from L-homocysteine (MetH route)
Step 1 of 1: methionine synthase (EC 2.1.1.13). Genes: WM2015_1950 (A0A0K0XXH8)
  (6S)-5-methyl-5,6,7,8-tetrahydrofolate + L-homocysteine = (6S)-5,6,7,8-tetrahydrofolate + L-methionine [RHEA:11172]

Not placed at a step:
Other members. Genes: WM2015_534 (A0A0K0XTG7)
